Organism: Arthrobacter psychrochitiniphilus. Proteins placed by automatic annotation (unreviewed entries).

Sub-pathway: chorismate from D-erythrose 4-phosphate and phosphoenolpyruvate
Step 1 of 7: 3-deoxy-7-phosphoheptulonate synthase (EC 2.5.1.54). Genes: CVS29_09130 (A0A2V3DRR8), CVS29_04400 (A0A2V3E0L9)
  D-erythrose 4-phosphate + phosphoenolpyruvate + H2O = 7-phospho-2-dehydro-3-deoxy-D-arabino-heptonate + phosphate [RHEA:14717]
Step 2 of 7: 3-dehydroquinate synthase (EC 4.2.3.4). Genes: aroB (CVS29_11240, A0A2V3DSK1)
  7-phospho-2-dehydro-3-deoxy-D-arabino-heptonate = 3-dehydroquinate + phosphate [RHEA:21968]
Step 3 of 7: 3-dehydroquinate dehydratase (EC 4.2.1.10). Genes: aroQ (CVS29_04595, A0A2V3DTV4)
  3-dehydroquinate = 3-dehydroshikimate + H2O [RHEA:21096]
Step 5 of 7: shikimate kinase (EC 2.7.1.71). Genes: aroK (CVS29_11235, A0A2V3DQJ8)
  shikimate + ATP = 3-phosphoshikimate + ADP + H(+) [RHEA:13121]
Step 6 of 7: 3-phosphoshikimate 1-carboxyvinyltransferase (EC 2.5.1.19). Genes: aroA (CVS29_12060, A0A2V3DPQ7)
  3-phosphoshikimate + phosphoenolpyruvate = 5-O-(1-carboxyvinyl)-3-phosphoshikimate + phosphate [RHEA:21256]
Step 7 of 7: chorismate synthase (EC 4.2.3.5). Genes: aroC (CVS29_11230, A0A2V3DSW9)
  5-O-(1-carboxyvinyl)-3-phosphoshikimate = chorismate + phosphate [RHEA:21020]

Pathway: chorismate biosynthesis (metabolic intermediate biosynthesis) in Arthrobacter psychrochitiniphilus.
